Solute transport > carrier-mediated transport > APC superfamily > APC family > cationic amino acid transporter (CAT)
Brassica rapa, MapMan bin assignment (PLAZA 5.0)

Identifier: 24.2.3.5.2
Parent bin: Solute transport > carrier-mediated transport > APC superfamily > APC family

Genes assigned to this bin (12):
- BraA04t16705Z
- BraA03t09555Z
- BraA09t35677Z
- BraA09t41430Z
- BraA09t37090Z
- BraA03t14339Z
- BraA05t23103Z
- BraA09t37101Z
- BraA04t18173Z
- BraA01t04236Z
- BraA08t33503Z
- BraA03t14118Z
